Organism: Psittacicella melopsittaci. Proteins placed by automatic annotation (unreviewed entries).

Sub-pathway: 5-amino-1-(5-phospho-D-ribosyl)imidazole-4-carboxamide from 5-amino-1-(5-phospho-D-ribosyl)imidazole-4-carboxylate
Step 2 of 2: adenylosuccinate lyase (EC 4.3.2.2). Genes: CJP74_06835 (A0A3A1Y2D9)
  (2S)-2-[5-amino-1-(5-phospho-beta-D-ribosyl)imidazole-4-carboxamido]succinate = 5-amino-1-(5-phospho-beta-D-ribosyl)imidazole-4-carboxamide + fumarate [RHEA:23920]
  N(6)-(1,2-dicarboxyethyl)-AMP = fumarate + AMP [RHEA:16853]

Sub-pathway: formate from 10-formyl-5,6,7,8-tetrahydrofolate
Step 1 of 1: formyltetrahydrofolate deformylase (EC 3.5.1.10). Genes: purU (CJP74_00575, A0A3A1Y6S8)
  (6R)-10-formyltetrahydrofolate + H2O = (6S)-5,6,7,8-tetrahydrofolate + formate + H(+) [RHEA:19833]

Pathway: IMP biosynthesis via de novo pathway (purine metabolism) in Psittacicella melopsittaci.
